Cholesterol biosynthesis in Drosophila kikkawai

Class: Steroid biosynthesis. Proteins placed by automatic annotation (unreviewed entries).

Member: diphosphomevalonate decarboxylase (EC 4.1.1.33). Genes: Mvd (A0A6P4JNM0)
  (R)-5-diphosphomevalonate + ATP = isopentenyl diphosphate + ADP + CO2 + phosphate [RHEA:23732]
